Glycine cleavage in Candidatus Trichorickettsia mobilis

Genome GCF_963422225.1 (Alphaproteobacteria); 1 of 5 orthologous groups present.

- Lpd, Dihydrolipoyl dehydrogenase (COG1249; EC 1.8.1.4): R2I74_RS00875 (WP_316353219.1, 465 aa), R2I74_RS02200 (WP_316353527.1, 462 aa)
Not found in this genome: GcvP1 (COG0403), GcvP2 (COG1003), GcvT (COG0404), GcvH (COG0509)
